# Protein homeostasis > ubiquitin-proteasome system > membrane-associated protein degradation > chloroplast-associated protein degradation (CHLORAD) > protein retrotranslocase (SP2)

Organism: Setaria viridis
Source: MapMan bin assignment (PLAZA 5.0)

Genes assigned to this bin (1):
- LOC117850765 (outer envelope protein 39, chloroplastic)

Identifier: 19.2.4.3.2
Parent bin: Protein homeostasis > ubiquitin-proteasome system > membrane-associated protein degradation > chloroplast-associated protein degradation (CHLORAD)
